DNA IR-double strand breaks and cellular response via ATM (part 2 of 3)
Organism: Gallus gallus. WikiPathways WP3959.
This pathway was inferred from Homo sapiens pathway WP3959.gpml (WP3959_r141129) with a 84.0% conversion rate.
Classified as: disease of cellular proliferation; altered double-strand DNA repair pathway; altered programmed cell death pathway; pathway pertinent to DNA replication and repair, cell cycle, maintenance of genomic integrity, RNA and protein biosynthesis

- North P et al. (1990) The rejoining of double-strand breaks in DNA by human cell extracts. Nucleic Acids Res. PMID 2243768
- Taniguchi T et al. (2002) Convergence of the fanconi anemia and ataxia telangiectasia signaling pathways. Cell. PMID 12086603
- Iwabuchi K et al. (2003) Potential role for 53BP1 in DNA end-joining repair through direct interaction with DNA. J Biol Chem. PMID 12824158
- Zhou Y et al. (2013) DNA-dependent protein kinase regulates DNA end resection in concert with Mre11-Rad50-Nbs1 (MRN) and ataxia telangiectasia-mutated (ATM). J Biol Chem. PMID 24220101
- Cotta-Ramusino C et al. (2011) A DNA damage response screen identifies RHINO, a 9-1-1 and TopBP1 interacting protein required for ATR signaling. Science. PMID 21659603
- Levy D et al. (2008) Yap1 phosphorylation by c-Abl is a critical step in selective activation of proapoptotic genes in response to DNA damage. Mol Cell. PMID 18280240
- Lehman AR et al. (1977) The production and repair of double strand breaks in cells from normal humans and from patients with ataxia telangiectasia. Biochim Biophys Acta. PMID 831811
- Hisanaga S et al. (2010) Regulation and role of cyclin-dependent kinase activity in neuronal survival and death. J Neurochem. PMID 21044075
- Trimborn M et al. (2004) Mutations in microcephalin cause aberrant regulation of chromosome condensation. Am J Hum Genet. PMID 15199523
- Fernandez-Capetillo O et al. (2003) Focusing on foci: H2AX and the recruitment of DNA-damage response factors. Cell Cycle. PMID 12963833
- Muris DF et al. (1994) Cloning of human and mouse genes homologous to RAD52, a yeast gene involved in DNA repair and recombination. Mutat Res. PMID 7526206
- Pelletier M et al. (2004) Caspase 3 activation is controlled by a sequence located in the N-terminus of its large subunit. Biochem Biophys Res Commun. PMID 15003516
- Wang B et al. (2002) 53BP1, a mediator of the DNA damage checkpoint. Science. PMID 12364621
- Pützer BM (2007) E2F1 death pathways as targets for cancer therapy. J Cell Mol Med. PMID 17488475
- Wang AT et al. (2015) A Dominant Mutation in Human RAD51 Reveals Its Function in DNA Interstrand Crosslink Repair Independent of Homologous Recombination. Mol Cell. PMID 26253028
- Post SM et al. (2003) The human checkpoint Rad protein Rad17 is chromatin-associated throughout the cell cycle, localizes to DNA replication sites, and interacts with DNA polymerase epsilon. Nucleic Acids Res. PMID 14500819
- Ye H et al. (2002) Distinct molecular mechanism for initiating TRAF6 signalling. Nature. PMID 12140561
- O'Neill T et al. (2002) Determination of substrate motifs for human Chk1 and hCds1/Chk2 by the oriented peptide library approach. J Biol Chem. PMID 11821419
- Karlsson KH et al. (2007) Extensive ssDNA end formation at DNA double-strand breaks in non-homologous end-joining deficient cells during the S phase. BMC Mol Biol. PMID 17963495
- Li X et al. (2007) Role for KAP1 serine 824 phosphorylation and sumoylation/desumoylation switch in regulating KAP1-mediated transcriptional repression. J Biol Chem. PMID 17942393
- Liu J et al. (2009) Transcriptional dysregulation in NIPBL and cohesin mutant human cells. PLoS Biol. PMID 19468298
- Sage JM et al. (2010) Discovery of a novel function for human Rad51: maintenance of the mitochondrial genome. J Biol Chem. PMID 20413593
- Tompkins VS et al. (2007) A novel nuclear interactor of ARF and MDM2 (NIAM) that maintains chromosomal stability. J Biol Chem. PMID 17110379
- Price A (1993) The repair of ionising radiation-induced damage to DNA. Semin Cancer Biol. PMID 8513149
- Tian B et al. (2009) Phosphorylation of ATM by Cdk5 mediates DNA damage signalling and regulates neuronal death. Nat Cell Biol. PMID 19151707
- Ward JF (1991) DNA damage and repair. Basic Life Sci. PMID 1811480
- Sun Y et al. (2005) A role for the Tip60 histone acetyltransferase in the acetylation and activation of ATM. Proc Natl Acad Sci USA. PMID 16141325
- Vilenchik MM et al. (2003) Endogenous DNA double-strand breaks: production, fidelity of repair, and induction of cancer. Proc Natl Acad Sci U S A. PMID 14566050
- Singh N et al. (2012) Molecular basis for the association of microcephalin (MCPH1) protein with the cell division cycle protein 27 (Cdc27) subunit of the anaphase-promoting complex. JBC. PMID 22139841
- Blattner C et al. (Mol Cell Biol) Hypophosphorylation of Mdm2 augments p53 stability. 2002. PMID 12167711
- Moshous D et al. (2001) Artemis, a novel DNA double-strand break repair/V(D)J recombination protein, is mutated in human severe combined immune deficiency. Cell. PMID 11336668
- Allard S et al. (1999) NuA4, an essential transcription adaptor/histone H4 acetyltransferase complex containing Esa1p and the ATM-related cofactor Tra1p. EMBO J. PMID 10487762
- de Lange T (2005) Shelterin: the protein complex that shapes and safeguards human telomeres. Genes Dev. PMID 16166375
- Chittenden T et al. (1995) A conserved domain in Bak, distinct from BH1 and BH2, mediates cell death and protein binding functions. EMBO J. PMID 8521816
- Kiefer MC et al. (1995) Modulation of apoptosis by the widely distributed Bcl-2 homologue Bak. Nature. PMID 7715731
- Woods WG et al. (1982) Normal repair of gamma radiation-induced single-strand and double-strand DNA breaks in retinoblastoma fibroblasts. Biochim Biophys Acta. PMID 7115720
- Kharbanda S et al. . PMID 9109492
- Buheitel J et al. (2013) Prophase pathway-dependent removal of cohesin from human chromosomes requires opening of the Smc3-Scc1 gate. EMBO J. PMID 23361318
- Blasina A et al. . PMID 9889122
- Greer Card DA et al. (2010) Rad9A is required for G2 decatenation checkpoint and to prevent endoreduplication in response to topoisomerase II inhibition. J Biol Chem. PMID 20305300
- Esposti MD (2002) The roles of Bid. Apoptosis. PMID 12207176
- Park Y et al. (2011) Mammalian MST2 kinase and human Salvador activate and reduce estrogen receptor alpha in the absence of ligand. J Mol Med (Berl). PMID 21104395
- de Jager M et al. (2002) DNA end-binding specificity of human Rad50/Mre11 is influenced by ATP. Nucleic Acids Res. PMID 12384589
- Huang Y et al. (2008) Tumor suppressor ARF promotes non-classic proteasome-independent polyubiquitination of COMMD1. J Biol Chem. PMID 18305112
- Acehan D et al. (2002) Three-dimensional structure of the apoptosome: implications for assembly, procaspase-9 binding, and activation. Mol. Cell. PMID 11864614
- Wang, JY (2000) Regulation of cell death by the Abl tyrosine kinase. Oncogene. PMID 11114745
- Stevens C et al. (2003) Chk2 activates E2F-1 in response to DNA damage. Nat Cell Biol. PMID 12717439
- Andegeko Y et al. (2001) Nuclear retention of ATM at sites of DNA double strand breaks. J Biol Chem. PMID 11454856
- Oh HJ et al. (2006) Role of the tumor suppressor RASSF1A in Mst1-mediated apoptosis. Cancer Res. PMID 16510573
- Hamilton G et al. (2009) ATM regulates a RASSF1A-dependent DNA damage response. Curr Biol. PMID 19962312
- Song MS et al. (2004) The tumour suppressor RASSF1A regulates mitosis by inhibiting the APC-Cdc20 complex. Nat Cell Biol. PMID 14743218
- Bhoumik A et al. (2008) ATF2: a transcription factor that elicits oncogenic or tumor suppressor activities. Cell Cycle. PMID 18677098
- Haince JF et al. (2007) Ataxia telangiectasia mutated (ATM) signaling network is modulated by a novel poly(ADP-ribose)-dependent pathway in the early response to DNA-damaging agents. J Biol Chem. PMID 17428792
- Savitsky K et al. (1995) A single ataxia telangiectasia gene with a product similar to PI-3 kinase. Science. PMID 7792600
- Nechushtan A et al. (1999) Conformation of the Bax C-terminus regulates subcellular location and cell death. EMBO J. PMID 10228148
- Marini F et al. (2006) DNA nucleotide excision repair-dependent signaling to checkpoint activation. Proc Natl Acad Sci U S A. PMID 17088560
- Ou YH et al. (2005) p53 C-terminal phosphorylation by CHK1 and CHK2 participates in the regulation of DNA-damage-induced C-terminal acetylation. Mol Biol Cell. PMID 15659650
- Canman CE et al. (1998) Activation of the ATM kinase by ionizing radiation and phosphorylation of p53. Science. PMID 9733515
- Hahnfeldt P et al. (1992) Evolution of DNA damage in irradiated cells. J Math Biol. PMID 1578192
- Saleh A et al. (1999) Cytochrome c and dATP-mediated oligomerization of Apaf-1 is a prerequisite for procaspase-9 activation. JBC. PMID 10364241
- Matallanas D et al. (2007) RASSF1A elicits apoptosis through an MST2 pathway directing proapoptotic transcription by the p73 tumor suppressor protein. Mol Cell. PMID 17889669
- Wolff S et al. (1988) Human lymphocytes exposed to low doses of ionizing radiations become refractory to high doses of radiation as well as to chemical mutagens that induce double-strand breaks in DNA. Int J Radiat Biol Relat Stud Phys Chem Med. PMID 3257477
- Malladi S et al. (2009) The Apaf-1*procaspase-9 apoptosome complex functions as a proteolytic-based molecular timer. EMBO J. PMID 19494828
- Tanaka H et al. (2005) DNA damage-induced phosphorylation of the human telomere-associated protein TRF2. Proc Natl Acad Sci U S A. PMID 16223874
- Zinkel SS (2008) Investigation of the proapoptotic BCL-2 family member bid on the crossroad of the DNA damage response and apoptosis. Methods Enzymol. PMID 18662573
- Huang X et al. (2005) DNA damage-induced mitotic catastrophe is mediated by the Chk1-dependent mitotic exit DNA damage checkpoint. Proc Natl Acad Sci U S A. PMID 15650047
- Kaneko H et al. (1997) BLM (the causative gene of Bloom syndrome) protein translocation into the nucleus by a nuclear localization signal. Biochem Biophys Res Commun. PMID 9388480
- Suzuki M et al. (2000) Structure of Bax: coregulation of dimer formation and intracellular localization. Cell. PMID 11106734
- Itahana K et al. (2003) Tumor suppressor ARF degrades B23, a nucleolar protein involved in ribosome biogenesis and cell proliferation. Mol Cell. PMID 14636574
- Huang J et al. (2009) SOSS complexes participate in the maintenance of genomic stability. Mol Cell. PMID 19683501
- Taleei R et al. . PMID 25813721
- Ellis NA et al. (1995) The Bloom's syndrome gene product is homologous to RecQ helicases. Cell. PMID 7585968
- Honda R et al. (1997) Oncoprotein MDM2 is a ubiquitin ligase E3 for tumor suppressor p53. FEBS Lett. PMID 9450543
- Goldberg M et al. (2003) MDC1 is required for the intra-S-phase DNA damage checkpoint. Nature. PMID 12607003
- Franks TM et al. (2010) Upf1 ATPase-dependent mRNP disassembly is required for completion of nonsense- mediated mRNA decay. Cell. PMID 21145460
- Post S et al. (2001) Phosphorylation of serines 635 and 645 of human Rad17 is cell cycle regulated and is required for G(1)/S checkpoint activation in response to DNA damage. Proc Natl Acad Sci U S A. PMID 11687627
- Levkau B et al. (1998) Cleavage of p21Cip1/Waf1 and p27Kip1 mediates apoptosis in endothelial cells through activation of Cdk2: role of a caspase cascade. Mol Cell. PMID 9660939
- Kao J et al. (2006) gamma-H2AX as a therapeutic target for improving the efficacy of radiation therapy. Curr Cancer Drug Targets. PMID 16712457
- Finn K et al. (2012) Eukaryotic DNA damage checkpoint activation in response to double-strand breaks. Cell Mol Life Sci. PMID 22083606
- Singleton MR et al. (2002) Structure of the single-strand annealing domain of human RAD52 protein. Proc Natl Acad Sci U S A. PMID 12370410
- Lamb, P et al. (1986) Characterization of the human p53 gene. Mol Cell Biol. PMID 2946935
- Maya R et al. (2001) ATM-dependent phosphorylation of Mdm2 on serine 395: role in p53 activation by DNA damage. Genes Dev. PMID 11331603
- Li L et al. (1999) hRAD17, a structural homolog of the Schizosaccharomyces pombe RAD17 cell cycle checkpoint gene, stimulates p53 accumulation. Oncogene. PMID 10208430
- Lee JH et al. (2013) Ataxia telangiectasia-mutated (ATM) kinase activity is regulated by ATP-driven conformational changes in the Mre11/Rad50/Nbs1 (MRN) complex. J Biol Chem. PMID 23525106
- Bhoumik A et al. (2007) ATF2 on the double - activating transcription factor and DNA damage response protein. Pigment Cell Res. PMID 17935492
- Graves PR et al. (2000) The Chk1 protein kinase and the Cdc25C regulatory pathways are targets of the anticancer agent UCN-01. J Biol Chem. PMID 10681541
- Singh N et al. (2012) Dual recognition of phosphoserine and phosphotyrosine in histone variant H2A.X by DNA damage response protein MCPH1. PNAS. PMID 22908299
- Zhao B et al. (2007) Inactivation of YAP oncoprotein by the Hippo pathway is involved in cell contact inhibition and tissue growth control. Genes Dev. PMID 17974916
- Sumara I et al. (2000) Characterization of vertebrate cohesin complexes and their regulation in prophase. J Cell Biol. PMID 11076961
- Lee MS et al. (2005) Structure of the BRCT repeat domain of MDC1 and its specificity for the free COOH-terminal end of the gamma-H2AX histone tail. J Biol Chem. PMID 16049003
- Platzer M et al. (1997) Ataxia-telangiectasia locus: sequence analysis of 184 kb of human genomic DNA containing the entire ATM gene. Genome Res. PMID 9199932
- Potts PR et al. (2006) Human SMC5/6 complex promotes sister chromatid homologous recombination by recruiting the SMC1/3 cohesin complex to double-strand breaks. EMBO J. PMID 16810316
- Nakanishi K et al. (2005) Human Fanconi anemia monoubiquitination pathway promotes homologous DNA repair. Proc Natl Acad Sci U S A. PMID 15650050
- Li Y et al. (2009) HSSB1 and hSSB2 form similar multiprotein complexes that participate in DNA damage response. J Biol Chem. PMID 19605351
- O'Neill E et al. (2004) Role of the kinase MST2 in suppression of apoptosis by the proto-oncogene product Raf-1. Science. PMID 15618521
- Smits VA et al. (2006) Rapid PIKK-dependent release of Chk1 from chromatin promotes the DNA-damage checkpoint response. Curr Biol. PMID 16360315
- Lee JS et al. (2000) hCds1-mediated phosphorylation of BRCA1 regulates the DNA damage response. Nature. PMID 10724175
- Richard DJ et al. (2008) Single-stranded DNA-binding protein hSSB1 is critical for genomic stability. Nature. PMID 18449195
- Ryu MJ et al. (2006) Direct interaction between cohesin complex and DNA replication machinery. Biochem Biophys Res Commun. PMID 16438930
- Liang Y et al. (2016) Monte Carlo simulation of ionizing radiation induced DNA strand breaks utilizing coarse grained high-order chromatin structures. Phys Med Biol. PMID 26675481
- Schuler M et al. (2001) Mechanisms of p53-dependent apoptosis. Biochem Soc Trans. PMID 11709054
- Colicelli, J (2010) ABL tyrosine kinases: evolution of function, regulation, and specificity. Sci Signal. PMID 20841568
- Wang J et al. (2005) Artemis deficiency confers a DNA double-strand break repair defect and Artemis phosphorylation status is altered by DNA damage and cell cycle progression. DNA Repair (Amst). PMID 15811628
- Fang S et al. (2000) Mdm2 is a RING finger-dependent ubiquitin protein ligase for itself and p53. J Biol Chem. PMID 10722742
- Zhang J. (2013) The role of BRCA1 in homologous recombination repair in response to replication stress: significance in tumorigenesis and cancer therapy. Cell Biosci. PMID 23388117
- Sedukhina A et al. (2012) [BRCA1 and DNA damage response]. Seikagaku. PMID 22991823
- Stucki M et al. (2005) MDC1 directly binds phosphorylated histone H2AX to regulate cellular responses to DNA double-strand breaks. Cell. PMID 16377563
- Lin J et al. (2003) [Interactive pathway of ARF-mdm2-p53]. Ai Zheng. PMID 12654198
- Turowski P et al. (2003) Functional cdc25C dual-specificity phosphatase is required for S-phase entry in human cells. Mol Biol Cell. PMID 12857880
- Lee Bi BI et al. (2002) Molecular interactions of human Exo1 with DNA. Nucleic Acid Res. PMID 11842105
- Weber JD et al. (2000) Cooperative signals governing ARF-mdm2 interaction and nucleolar localization of the complex. Mol Cell Biol. PMID 10713175
- Zhao LY et al. (2004) Negative regulation of p53 functions by Daxx and the involvement of MDM2. J Biol Chem. PMID 15364927
- Guo Y et al. (2001) Evidence for a mechanism of repression of heat shock factor 1 transcriptional activity by a multichaperone complex. J Biol Chem. PMID 11583998
- Kastan MB et al. (2000) The many substrates and functions of ATM. Nat Rev Mol Cell Biol. PMID 11252893
- Kilili GK et al. (2010) Mammalian Ste20-like kinase (Mst2) indirectly supports Raf-1/ERK pathway activity via maintenance of protein phosphatase-2A catalytic subunit levels and consequent suppression of inhibitory Raf-1 phosphorylation. J Biol Chem. PMID 20212043
- Langland G et al. (2002) The BLM helicase is necessary for normal DNA double-strand break repair. Cancer Res. PMID 12019152
- Mochan TA et al. (2003) 53BP1 and NFBD1/MDC1-Nbs1 function in parallel interacting pathways activating ataxia-telangiectasia mutated (ATM) in response to DNA damage. Cancer Res. PMID 14695167
- Chen G et al. (1996) The product of the ATM gene is a 370-kDa nuclear phosphoprotein. J Biol Chem. PMID 8969240
- Zhao H et al. (2001) ATR-mediated checkpoint pathways regulate phosphorylation and activation of human Chk1. Mol Cell Biol. PMID 11390642
- Roots R et al. (1989) The influence of radiation quality on the formation of DNA breaks. Adv Space Res. PMID 11537315
- Firsanov DV et al. (2011) H2AX phosphorylation at the sites of DNA double-strand breaks in cultivated mammalian cells and tissues. Clin Epigenetics. PMID 22704343
- Ye J et al. (2010) TRF2 and apollo cooperate with topoisomerase 2alpha to protect human telomeres from replicative damage. Cell. PMID 20655466
- Guo C et al. (2011) The tumor suppressor RASSF1A prevents dephosphorylation of the mammalian STE20-like kinases MST1 and MST2. J Biol Chem. PMID 21199877
- Erzgräber G et al. (1992) DNA structures and radiation injury. Adv Space Res. PMID 11537053
- Yuan ZM et al. (1997) Inhibition of phosphatidylinositol 3-kinase by c-Abl in the genotoxic stress response. J Biol Chem. PMID 9295282
- Pannicke U et al. (2004) Functional and biochemical dissection of the structure-specific nuclease ARTEMIS. EMBO J. PMID 15071507
- Matsuoka S et al. (1998) Linkage of ATM to cell cycle regulation by the Chk2 protein kinase. Science. PMID 9836640
- Sapountzi V et al. (2006) Cellular functions of TIP60. Int J Biochem Cell Biol. PMID 16698308
- Caestecker KW et al. (2013) The role of BRCA1 in DNA double-strand repair: past and present. Exp Cell Res. PMID 23200932
- Bushell M et al. (2000) Changes in integrity and association of eukaryotic protein synthesis initiation factors during apoptosis. Eur J Biochem. PMID 10672017
- Bahassi EM et al. (2008) The checkpoint kinases Chk1 and Chk2 regulate the functional associations between hBRCA2 and Rad51 in response to DNA damage. Oncogene. PMID 18317453
- Ho GP et al. (2006) Phosphorylation of FANCD2 on two novel sites is required for mitomycin C resistance. Mol Cell Biol. PMID 16943440
- Burbee DG et al. (2001) Epigenetic inactivation of RASSF1A in lung and breast cancers and malignant phenotype suppression. J Natl Cancer Inst. PMID 11333291
- Lee JH et al. (2003) Distinct functions of Nijmegen breakage syndrome in ataxia telangiectasia mutated-dependent responses to DNA damage. Mol Cancer Res. PMID 12861053
- Tanaka T et al. (2007) Cytometry of ATM activation and histone H2AX phosphorylation to estimate extent of DNA damage induced by exogenous agents. Cytometry A. PMID 17622968
- Koida N et al. (2008) Inhibitory role of Plk1 in the regulation of p73-dependent apoptosis through physical interaction and phosphorylation. J Biol Chem. PMID 18174154
- Lykke-Andersen J et al. (2000) Human Upf proteins target an mRNA for nonsense-mediated decay when bound downstream of a termination codon. Cell. PMID 11163187
- Squatrito M et al. (2006) Tip60 in DNA damage response and growth control: many tricks in one HAT. Trends Cell Biol. PMID 16904321
- Wong RW et al. (2008) Cohesin subunit SMC1 associates with mitotic microtubules at the spindle pole. Proc Natl Acad Sci USA. PMID 18832153
- De Laurenzi V et al. (1998) Two new p73 splice variants, gamma and delta, with different transcriptional activity. J Exp Med. PMID 9802988
- Chan EH et al. (2005) The Ste20-like kinase Mst2 activates the human large tumor suppressor kinase Lats1. Oncogene. PMID 15688006
- Khanna KK et al. (1998) ATM associates with and phosphorylates p53: mapping the region of interaction. Nat Genet. PMID 9843217
- Kaufmann WK (1995) Cell cycle checkpoints and DNA repair preserve the stability of the human genome. Cancer Metastasis Rev. PMID 7606819
- Du Y et al. (2009) Streamline proteomic approach for characterizing protein-protein interaction network in a RAD52 protein complex. J Proteome Res. PMID 19338310
- Iida S et al. (2004) Tumor suppressor WARTS ensures genomic integrity by regulating both mitotic progression and G1 tetraploidy checkpoint function. Oncogene. PMID 15122335
- Yarden RI et al. (2002) BRCA1 regulates the G2/M checkpoint by activating Chk1 kinase upon DNA damage. Nat Genet. PMID 11836499
- Müller B et al. (2007) DNA-activated protein kinase functions in a newly observed S phase checkpoint that links histone mRNA abundance with DNA replication. J Cell Biol. PMID 18158334
- Jha S et al. (2008) Human Rvb1/Tip49 is required for the histone acetyltransferase activity of Tip60/NuA4 and for the downregulation of phosphorylation on H2AX after DNA damage. Mol Cell Biol. PMID 18285460
- Matsuoka S et al. (2000) Ataxia telangiectasia-mutated phosphorylates Chk2 in vivo and in vitro. Proc Natl Acad Sci USA. PMID 10973490
- Guerrero AD et al. (2008) Delineation of the caspase-9 signaling cascade. Apoptosis. PMID 17899380
- Andreassen PR et al. (2004) ATR couples FANCD2 monoubiquitination to the DNA-damage response. Genes Dev. PMID 15314022
- Gilmore-Hebert M et al. (2010) Interactions of ErbB4 and Kap1 connect the growth factor and DNA damage response pathways. Mol Cancer Res. PMID 20858735
- Kwak Y et al. (2013) Cyclin-dependent kinase 5 (Cdk5) regulates the function of CLOCK protein by direct phosphorylation. J Biol Chem. PMID 24235147
- Moroni MC et al. (2001) Apaf-1 is a transcriptional target for E2F and p53. Nat. Cell Biol.. PMID 11389439
- Kim ST et al. (2002) Involvement of the cohesin protein, Smc1, in Atm-dependent and independent responses to DNA damage. Genes Dev. PMID 11877376
- Hartley KO et al. (1995) DNA-dependent protein kinase catalytic subunit: a relative of phosphatidylinositol 3-kinase and the ataxia telangiectasia gene product. Cell. PMID 7671312
- Liang H et al. (2004) Genomic organisation of the human MDM2 oncogene and relationship to its alternatively spliced mRNAs. Gene. PMID 15315825
- Baksh S et al. (2005) The tumor suppressor RASSF1A and MAP-1 link death receptor signaling to Bax conformational change and cell death. Mol Cell. PMID 15949439
- Yuan ZM et al. (1997) Regulation of DNA damage-induced apoptosis by the c-Abl tyrosine kinase. Proc Natl Acad Sci USA. PMID 9037071
- Wang SC et al. (2006) Tyrosine phosphorylation controls PCNA function through protein stability. Nat Cell Biol. PMID 17115032
- Sun Y et al. (2006) Nuclear exclusion of separase prevents cohesin cleavage in interphase cells. Cell Cycle. PMID 17102637
- Medema RH et al. (2012) Checkpoint control and cancer. Oncogene. PMID 21963855
- Bouligand J et al. (2010) Familial glucocorticoid receptor haploinsufficiency by non-sense mediated mRNA decay, adrenal hyperplasia and apparent mineralocorticoid excess. PLoS One. PMID 21042587
- Deffenbaugh AM et al. (2002) Characterization of common BRCA1 and BRCA2 variants. Genet Test. PMID 12215251
- Paull TT et al. (1998) The 3' to 5' exonuclease activity of Mre 11 facilitates repair of DNA double-strand breaks. Mol Cell. PMID 9651580
- Rhéaume E et al. (1997) The large subunit of replication factor C is a substrate for caspase-3 in vitro and is cleaved by a caspase-3-like protease during Fas-mediated apoptosis. EMBO J. PMID 9351817
- Poyurovsky MV et al. (2010) The C terminus of p53 binds the N-terminal domain of MDM2. Nat Struct Mol Biol. PMID 20639885
- Baskaran R et al. (1997) Ataxia telangiectasia mutant protein activates c-Abl tyrosine kinase in response to ionizing radiation. Nature. PMID 9168116
- Rotman G et al. (1997) Ataxia-telangiectasia: is ATM a sensor of oxidative damage and stress? Bioessays. PMID 9363685
- Renshaw SA et al. (2004) Three novel Bid proteins generated by alternative splicing of the human Bid gene. J Biol Chem. PMID 14583606
- Harvey JS (1999) Requirement of ATM-dependent phosphorylation of brca1 in the DNA damage response to double-strand breaks. Science. PMID 1055055
- Stokes MP et al. (2007) Profiling of UV-induced ATM/ATR signaling pathways. Proc Natl Acad Sci U S A. PMID 18077418
- Chen BP et al. (2007) Ataxia telangiectasia mutated (ATM) is essential for DNA-PKcs phosphorylations at the Thr-2609 cluster upon DNA double strand break. J Biol Chem. PMID 17189255
- Potokar M et al. (2003) Apoptosis triggered redistribution of caspase-9 from cytoplasm to mitochondria. FEBS Lett.. PMID 12782307
- Vignard J et al. . PMID 23849169
- Brady ME et al. (1999) Tip60 is a nuclear hormone receptor coactivator. J Biol Chem. PMID 10364196
- Noll A et al. (2006) The mitotic phosphatase cdc25C at the Golgi apparatus. Biochem Biophys Res Commun. PMID 17097061